Pathway: Riboflavin metabolism - Blautia wexlerae
KEGG pathway bwx00740
Organism: Blautia wexlerae (Prokaryotes > Bacteria > Clostridia > Blautia)
Projected from a reference pathway through KEGG orthologs, so not all of it need apply to this organism.
Class: Metabolism > Metabolism of cofactors and vitamins

Riboflavin biosynthesis, plants and bacteria, GTP => riboflavin/FMN/FAD (module M00125, partly present):
(1) GTP => 2,5-Diamino-6-(5-phospho-D-ribosylamino)pyrimidin-4(3H)-one. GTP + 4 H2O <=> Formate + 2,5-Diamino-6-(5-phospho-D-ribosylamino)pyrimidin-4(3H)-one + 2 Orthophosphate (R00425, EC 3.5.4.25). Catalysed by 3,4-dihydroxy 2-butanone 4-phosphate synthase / GTP cyclohydrolase II: NQ550_13945.
(2) 2,5-Diamino-6-(5-phospho-D-ribosylamino)pyrimidin-4(3H)-one => 5-Amino-6-(5'-phosphoribosylamino)uracil. 2,5-Diamino-6-(5-phospho-D-ribosylamino)pyrimidin-4(3H)-one + H2O <=> 5-Amino-6-(5'-phosphoribosylamino)uracil + Ammonia (R03459, EC 3.5.4.26). Catalysed by diaminohydroxyphosphoribosylaminopyrimidine deaminase / 5-amino-6-(5-phosphoribosylamino)uracil reductase: ribD (NQ550_13955).
(3) 5-Amino-6-(5'-phosphoribosylamino)uracil => 5-Amino-6-(5'-phospho-D-ribitylamino)uracil. 5-Amino-6-(5'-phospho-D-ribitylamino)uracil + NADP+ <=> 5-Amino-6-(5'-phosphoribosylamino)uracil + NADPH + H+ (R03458, EC 1.1.1.193). Catalysed by diaminohydroxyphosphoribosylaminopyrimidine deaminase / 5-amino-6-(5-phosphoribosylamino)uracil reductase: ribD.
(4) 5-Amino-6-(5'-phospho-D-ribitylamino)uracil => 5-Amino-6-(1-D-ribitylamino)uracil. Reaction R07280. No gene is listed for this step.
(5) New starting compound: D-Ribulose 5-phosphate => L-3,4-Dihydroxybutan-2-one 4-phosphate. D-Ribulose 5-phosphate <=> L-3,4-Dihydroxybutan-2-one 4-phosphate + Formate (R07281, EC 4.1.99.12). Catalysed by 3,4-dihydroxy 2-butanone 4-phosphate synthase / GTP cyclohydrolase II: NQ550_13945.
(6) 5-Amino-6-(1-D-ribitylamino)uracil + L-3,4-Dihydroxybutan-2-one 4-phosphate => 6,7-Dimethyl-8-(D-ribityl)lumazine. 5-Amino-6-(1-D-ribitylamino)uracil + L-3,4-Dihydroxybutan-2-one 4-phosphate <=> 6,7-Dimethyl-8-(D-ribityl)lumazine + 2 H2O + Orthophosphate (R04457, EC 2.5.1.78). Catalysed by 6,7-dimethyl-8-ribityllumazine synthase: ribE (NQ550_13940).
(7) 6,7-Dimethyl-8-(D-ribityl)lumazine => Riboflavin. 2 6,7-Dimethyl-8-(D-ribityl)lumazine <=> Riboflavin + 5-Amino-6-(1-D-ribitylamino)uracil (R00066, EC 2.5.1.9). Catalysed by riboflavin synthase: ribE (NQ550_13950).
(8) Riboflavin => FMN. ATP + Riboflavin <=> ADP + FMN (R00549, EC 2.7.1.26). Catalysed by riboflavin kinase / FMN adenylyltransferase: NQ550_06455.
(9) FMN => FAD. ATP + FMN <=> Diphosphate + FAD (R00161, EC 2.7.7.2). Catalysed by riboflavin kinase / FMN adenylyltransferase: NQ550_06455.

Further reactions:
- Dimethylallyl diphosphate => Dimethylallyl phosphate. Dimethylallyl diphosphate + H2O <=> Dimethylallyl phosphate + Orthophosphate (R12896, EC 3.6.1.-). Catalysed by ADP-ribose diphosphatase: NQ550_17920.
- Prenol => Dimethylallyl phosphate. Prenol + ATP <=> Dimethylallyl phosphate + ADP (R12897, EC 2.7.1.-). Catalysed by hydroxyethylthiazole kinase: thiM (NQ550_21545).
